Pathway: Benzoate degradation - Pigmentiphaga sp. H8
KEGG pathway pig00362
Organism: Pigmentiphaga sp. H8 (Prokaryotes > Bacteria > Betaproteobacteria > Pigmentiphaga)
Genes are placed on KEGG's reference pathway by orthology. The organism may not use every step.
Class: Metabolism > Xenobiotics biodegradation and metabolism

Catechol meta-cleavage, catechol => acetyl-CoA / 4-methylcatechol => propanoyl-CoA (module M00569, complete in this genome)
1. Catechol => 2-Hydroxymuconate semialdehyde. Catechol + Oxygen <=> 2-Hydroxymuconate semialdehyde (R00816, EC 1.13.11.2). Catalysed by catechol 2,3-dioxygenase: EGT29_26520, EGT29_27000; catechol 2,3-dioxygenase: EGT29_26840.
2. 2-Hydroxymuconate semialdehyde => 2-Hydroxymuconate. 2-Hydroxymuconate semialdehyde + NAD+ + H2O <=> 2-Hydroxymuconate + NADH + H+ (R02762, EC 1.2.1.85). Catalysed by aminomuconate-semialdehyde/2-hydroxymuconate-6-semialdehyde dehydrogenase: EGT29_02070, EGT29_19220, EGT29_19355.
3. 2-Hydroxymuconate <=> gamma-Oxalocrotonate (R03966, EC 5.3.2.6). Catalysed by 4-oxalocrotonate tautomerase: EGT29_19350.
4. gamma-Oxalocrotonate => 2-Hydroxy-2,4-pentadienoate. gamma-Oxalocrotonate <=> 2-Hydroxy-2,4-pentadienoate + CO2 (R02602, EC 4.1.1.77). Catalysed by 2-oxo-3-hexenedioate decarboxylase: EGT29_19205.
- Alternative to steps 2-4: 2-Hydroxymuconate semialdehyde => 2-Hydroxy-2,4-pentadienoate. 2-Hydroxy-2,4-pentadienoate + Formate <=> 2-Hydroxymuconate semialdehyde + H2O (R02604, EC 3.7.1.9). Catalysed by 2-hydroxymuconate-semialdehyde hydrolase: EGT29_06680.
5. 2-Hydroxy-2,4-pentadienoate => 4-Hydroxy-2-oxopentanoate. 2-Hydroxy-2,4-pentadienoate + H2O <=> 4-Hydroxy-2-oxopentanoate (R02601, EC 4.2.1.80). Catalysed by 2-keto-4-pentenoate hydratase: EGT29_19210.
6. 4-Hydroxy-2-oxopentanoate => Pyruvate + Acetaldehyde. Acetaldehyde + Pyruvate <=> 4-Hydroxy-2-oxopentanoate (R00750, EC 4.1.3.39). Catalysed by 4-hydroxy 2-oxovalerate aldolase: dmpG (EGT29_26650).
7. Acetaldehyde <=> Acetyl-CoA. Acetaldehyde + CoA + NAD+ <=> Acetyl-CoA + NADH + H+ (R00228, EC 1.2.1.10). Catalysed by acetaldehyde dehydrogenase: EGT29_26655.
8. New starting compound: 4-Methylcatechol => 2-Hydroxy-5-methyl-cis,cis-muconic semialdehyde. 4-Methylcatechol + Oxygen <=> 2-Hydroxy-5-methyl-cis,cis-muconic semialdehyde (R05295, EC 1.13.11.2). Catalysed by catechol 2,3-dioxygenase: EGT29_26520, EGT29_27000; catechol 2,3-dioxygenase: EGT29_26840.
9. 2-Hydroxy-5-methyl-cis,cis-muconic semialdehyde => 2-Hydroxy-5-methyl-cis,cis-muconate. 2-Hydroxy-5-methyl-cis,cis-muconic semialdehyde + NAD+ + H2O <=> 2-Hydroxy-5-methyl-cis,cis-muconate + NADH + H+ (R05353, EC 1.2.1.85). Catalysed by aminomuconate-semialdehyde/2-hydroxymuconate-6-semialdehyde dehydrogenase: EGT29_02070, EGT29_19220, EGT29_19355.
10. 2-Hydroxy-5-methyl-cis,cis-muconate <=> 2-Oxo-5-methyl-cis-muconate (R05389, EC 5.3.2.6). Catalysed by 4-oxalocrotonate tautomerase: EGT29_19350.
11. 2-Oxo-5-methyl-cis-muconate => 2-Hydroxy-cis-hex-2,4-dienoate. 2-Oxo-5-methyl-cis-muconate <=> 2-Hydroxy-cis-hex-2,4-dienoate + CO2 (R05374, EC 4.1.1.77). Catalysed by 2-oxo-3-hexenedioate decarboxylase: EGT29_19205.
- Alternative to steps 9-11: 2-Hydroxy-5-methyl-cis,cis-muconic semialdehyde => 2-Hydroxy-cis-hex-2,4-dienoate. 2-Hydroxy-5-methyl-cis,cis-muconic semialdehyde + H2O <=> Formate + 2-Hydroxy-cis-hex-2,4-dienoate (R05865, EC 3.7.1.9). Catalysed by 2-hydroxymuconate-semialdehyde hydrolase: EGT29_06680.
12. 2-Hydroxy-cis-hex-2,4-dienoate => 4-Hydroxy-2-oxohexanoic acid. Reaction R05864. No gene is listed for this step.
13. 4-Hydroxy-2-oxohexanoic acid => Pyruvate + Propanal. Reaction R05298. No gene is listed for this step.
14. Propanal => Propanoyl-CoA. Reaction R09097. No gene is listed for this step.

Catechol ortho-cleavage, catechol => 3-oxoadipate (module M00568, complete in this genome)
1. Catechol => cis,cis-Muconate. Catechol + Oxygen <=> cis,cis-Muconate (R00817, EC 1.13.11.1). Catalysed by catechol 1,2-dioxygenase: EGT29_13865, EGT29_26140.
2. cis,cis-Muconate <=> (S)-5-Oxo-2,5-dihydrofuran-2-acetate (R06989, EC 5.5.1.1). Catalysed by muconate cycloisomerase: EGT29_03825.
3. (S)-5-Oxo-2,5-dihydrofuran-2-acetate <=> 2-Oxo-2,3-dihydrofuran-5-acetate (R06990, EC 5.3.3.4). Catalysed by muconolactone D-isomerase: catC (EGT29_03820).
4. 2-Oxo-2,3-dihydrofuran-5-acetate => 3-Oxoadipate. 2-Oxo-2,3-dihydrofuran-5-acetate + H2O <=> 3-Oxoadipate (R02991, EC 3.1.1.24). Catalysed by 3-oxoadipate enol-lactonase: EGT29_04680, EGT29_27580; 3-oxoadipate enol-lactonase / 4-carboxymuconolactone decarboxylase: pcaD (EGT29_00565).

Benzene degradation, benzene => catechol (module M00548, complete in this genome)
1. Benzene => Phenol. Benzene + Oxygen + NADH + H+ <=> Phenol + NAD+ + H2O (R10042, EC 1.14.13.244). Catalysed by phenol/toluene 2-monooxygenase (NADH) P3/A3: EGT29_26545; phenol/toluene 2-monooxygenase (NADH) P1/A1: EGT29_26555; phenol/toluene 2-monooxygenase (NADH) P2/A2: EGT29_26550; phenol/toluene 2-monooxygenase (NADH) P4/A4: EGT29_26540; phenol/toluene 2-monooxygenase (NADH) P5/A5: EGT29_26535; phenol/toluene 2-monooxygenase (NADH) P0/A0: EGT29_26560.
2. Phenol => Catechol. Phenol + Oxygen + NADH + H+ <=> Catechol + NAD+ + H2O (R10043, EC 1.14.13.244). Catalysed by phenol/toluene 2-monooxygenase (NADH) P3/A3: EGT29_26545; phenol/toluene 2-monooxygenase (NADH) P1/A1: EGT29_26555; phenol/toluene 2-monooxygenase (NADH) P2/A2: EGT29_26550; phenol/toluene 2-monooxygenase (NADH) P4/A4: EGT29_26540; phenol/toluene 2-monooxygenase (NADH) P5/A5: EGT29_26535; phenol/toluene 2-monooxygenase (NADH) P0/A0: EGT29_26560.

Further reactions
- Cyclohexane-1-carboxylate => trans-4-Hydroxycyclohexanecarboxylate. Cyclohexane-1-carboxylate + 2 Reduced ferredoxin + Oxygen + 2 H+ <=> trans-4-Hydroxycyclohexanecarboxylate + 2 Oxidized ferredoxin + H2O (R13327, EC 1.14.15.40). Catalysed by 3-phenylpropionate/trans-cinnamate dioxygenase ferredoxin reductase component: EGT29_02770, EGT29_07260, EGT29_22650; ferredoxin, 2Fe-2S: EGT29_07250, fdx (EGT29_12715).
- Benzene-1,2,4-triol => 3-Hydroxy-cis,cis-muconate. Benzene-1,2,4-triol + Oxygen <=> 3-Hydroxy-cis,cis-muconate (R04061, EC 1.13.11.37). Catalysed by hydroxyquinol 1,2-dioxygenase: EGT29_02970, EGT29_18370, EGT29_27115.
- 2-Maleylacetate => 3-Oxoadipate. 3-Oxoadipate + NAD+ <=> 2-Maleylacetate + NADH + H+ (R02988, EC 1.3.1.32). Catalysed by maleylacetate reductase: EGT29_02095, EGT29_18405.
- 3-Oxoadipate => 3-Oxoadipyl-CoA. Succinyl-CoA + 3-Oxoadipate <=> Succinate + 3-Oxoadipyl-CoA (R02990, EC 2.8.3.6). Catalysed by 3-oxoadipate CoA-transferase, alpha subunit: EGT29_18415; 3-oxoadipate CoA-transferase, beta subunit: EGT29_18410.
- 3-Oxoadipyl-CoA => Succinyl-CoA + Acetyl-CoA. Succinyl-CoA + Acetyl-CoA <=> CoA + 3-Oxoadipyl-CoA (R00829, EC 2.3.1.16, 2.3.1.174). Catalysed by acetyl-CoA acyltransferase: EGT29_04265; 3-oxoadipyl-CoA thiolase: pcaF (EGT29_18400).
- 2-Maleylacetate => 3-Oxoadipate. 3-Oxoadipate + NADP+ <=> 2-Maleylacetate + NADPH + H+ (R02989, EC 1.3.1.32). Catalysed by maleylacetate reductase: EGT29_02095, EGT29_18405.
- 3,4-Dihydroxybenzoate => 3-Carboxy-cis,cis-muconate. 3,4-Dihydroxybenzoate + Oxygen <=> 3-Carboxy-cis,cis-muconate (R01631, EC 1.13.11.3). Catalysed by protocatechuate 3,4-dioxygenase, alpha subunit: pcaG (EGT29_22055); protocatechuate 3,4-dioxygenase, beta subunit: pcaH (EGT29_22050).
- 3-Carboxy-cis,cis-muconate => 2-Carboxy-2,5-dihydro-5-oxofuran-2-acetate. 2-Carboxy-2,5-dihydro-5-oxofuran-2-acetate <=> 3-Carboxy-cis,cis-muconate (R03307, EC 5.5.1.2). Catalysed by 3-carboxy-cis,cis-muconate cycloisomerase: pcaB (EGT29_00570), EGT29_16545.
- 2-Carboxy-2,5-dihydro-5-oxofuran-2-acetate <=> 2-Oxo-2,3-dihydrofuran-5-acetate. 2-Carboxy-2,5-dihydro-5-oxofuran-2-acetate <=> 2-Oxo-2,3-dihydrofuran-5-acetate + CO2 (R03470, EC 4.1.1.44). Catalysed by 4-carboxymuconolactone decarboxylase: EGT29_09785, EGT29_10195, EGT29_24550, EGT29_25735; 3-oxoadipate enol-lactonase / 4-carboxymuconolactone decarboxylase: pcaD.
- 3,4-Dihydroxybenzoate => 4-Carboxy-2-hydroxymuconate semialdehyde. 3,4-Dihydroxybenzoate + Oxygen <=> 4-Carboxy-2-hydroxymuconate semialdehyde (R01632, EC 1.13.11.8). Catalysed by protocatechuate 4,5-dioxygenase, alpha chain: EGT29_01990, EGT29_16575; protocatechuate 4,5-dioxygenase, beta chain: EGT29_01985, EGT29_16580, EGT29_23920.
- Parapyruvate => Pyruvate. Parapyruvate <=> 2 Pyruvate (R00008, EC 4.1.3.17). Catalysed by 4-hydroxy-4-methyl-2-oxoglutarate aldolase: EGT29_01480, ligK (EGT29_05095), EGT29_05550, ligK (EGT29_16250), EGT29_16620, EGT29_22340, EGT29_23105, EGT29_23560, EGT29_26495.
- 4-Hydroxybenzoate <=> 3,4-Dihydroxybenzoate. 4-Hydroxybenzoate + Oxygen + NADPH + H+ <=> 3,4-Dihydroxybenzoate + NADP+ + H2O (R01298, EC 1.14.13.2). Catalysed by p-hydroxybenzoate 3-monooxygenase: EGT29_01995, pobA (EGT29_05815), EGT29_16585.
- 4-Hydroxybenzoyl-CoA => 4-Hydroxybenzoate. 4-Hydroxybenzoyl-CoA + H2O <=> 4-Hydroxybenzoate + CoA (R01301, EC 3.1.2.23). Catalysed by 4-hydroxybenzoyl-CoA thioesterase: EGT29_06000, EGT29_09025, EGT29_22810.
- Benzoyl-CoA => 2,3-Epoxy-2,3-dihydrobenzoyl-CoA. Benzoyl-CoA + NADPH + H+ + Oxygen <=> 2,3-Epoxy-2,3-dihydrobenzoyl-CoA + NADP+ + H2O (R09555, EC 1.14.13.208). Catalysed by benzoyl-CoA 2,3-epoxidase subunit A: boxA (EGT29_17285); benzoyl-CoA 2,3-epoxidase subunit B: boxB (EGT29_17290).
- 2,3-Epoxy-2,3-dihydrobenzoyl-CoA => 3,4-Didehydroadipyl-CoA semialdehyde. 2,3-Epoxy-2,3-dihydrobenzoyl-CoA + 2 H2O <=> 3,4-Didehydroadipyl-CoA semialdehyde + Formate (R09556, EC 4.1.2.44). Catalysed by benzoyl-CoA-dihydrodiol lyase: EGT29_17295.
- 3,4-Didehydroadipyl-CoA semialdehyde => 3,4-Didehydroadipyl-CoA. 3,4-Didehydroadipyl-CoA semialdehyde + NADP+ + H2O <=> 3,4-Didehydroadipyl-CoA + NADPH + H+ (R09554, EC 1.2.1.77). Catalysed by 3,4-dehydroadipyl-CoA semialdehyde dehydrogenase: EGT29_17310.
- 3-Hydroxypimeloyl-CoA => 3-Oxopimeloyl-CoA. 3-Hydroxypimeloyl-CoA + NAD+ <=> 3-Oxopimeloyl-CoA + NADH + H+ (R05305, EC 1.1.1.35). Catalysed by 3-hydroxyacyl-CoA dehydrogenase: EGT29_04260, EGT29_10455, EGT29_25570.
- 3-Oxopimeloyl-CoA => Glutaryl-CoA. 3-Oxopimeloyl-CoA + CoA <=> Glutaryl-CoA + Acetyl-CoA (R05586, EC 2.3.1.16). Catalysed by acetyl-CoA acyltransferase: EGT29_04265.
- Glutaryl-CoA => Crotonoyl-CoA. Glutaryl-CoA + Electron-transferring flavoprotein <=> Crotonoyl-CoA + Reduced electron-transferring flavoprotein + CO2 (R02488, EC 1.3.8.6). Catalysed by glutaryl-CoA dehydrogenase: EGT29_19670.
- Crotonoyl-CoA => (S)-3-Hydroxybutanoyl-CoA. (S)-3-Hydroxybutanoyl-CoA <=> Crotonoyl-CoA + H2O (R03026, EC 4.2.1.17). Catalysed by enoyl-CoA hydratase: EGT29_00410, EGT29_23505.
- (S)-3-Hydroxybutanoyl-CoA => Acetoacetyl-CoA. (S)-3-Hydroxybutanoyl-CoA + NADP+ <=> Acetoacetyl-CoA + NADPH + H+ (R01976, EC 1.1.1.157). Catalysed by 3-hydroxybutyryl-CoA dehydrogenase: EGT29_08280, EGT29_24285.
- Acetoacetyl-CoA => Acetyl-CoA. 2 Acetyl-CoA <=> CoA + Acetoacetyl-CoA (R00238, EC 2.3.1.16, 2.3.1.9). Catalysed by acetyl-CoA C-acetyltransferase: EGT29_10460, EGT29_23410, EGT29_26200; acetyl-CoA acyltransferase: EGT29_04265.
- 4-Methoxybenzoate => 4-Hydroxybenzoate. 4-Methoxybenzoate + Reduced acceptor + Oxygen <=> 4-Hydroxybenzoate + Formaldehyde + Acceptor + H2O (R01306, EC 1.14.99.15). Catalysed by 4-methoxybenzoate monooxygenase (O-demethylating): EGT29_07245.
- 2,3-Dihydroxybenzoate => Catechol. 2,3-Dihydroxybenzoate <=> Catechol + CO2 (R00821, EC 4.1.1.46). Catalysed by 2,3-dihydroxybenzoate decarboxylase: EGT29_02755.
- 2,3-Dihydroxybenzoate => 3-Carboxy-2-hydroxymuconate semialdehyde. 2,3-Dihydroxybenzoate + Oxygen <=> 3-Carboxy-2-hydroxymuconate semialdehyde (R01507, EC 1.13.11.14). Catalysed by 2,3-dihydroxy-p-cumate/2,3-dihydroxybenzoate 3,4-dioxygenase: EGT29_19365.
- 3-Carboxy-2-hydroxymuconate semialdehyde => 2-Hydroxymuconate semialdehyde. 2-Hydroxymuconate semialdehyde + CO2 <=> 3-Carboxy-2-hydroxymuconate semialdehyde (R02763, EC 4.1.1.-). Catalysed by HCOMODA/2-hydroxy-3-carboxy-muconic semialdehyde decarboxylase: EGT29_19360.
- 3-Hydroxybenzoate => 2,5-Dihydroxybenzoate. 3-Hydroxybenzoate + Oxygen + NADH + H+ <=> 2,5-Dihydroxybenzoate + NAD+ + H2O (R02589, EC 1.14.13.24). Catalysed by 3-hydroxybenzoate 6-monooxygenase: EGT29_07605, EGT29_26025.
- 2-Hydroxy-2-hydropyrone-4,6-dicarboxylate => 2-Pyrone-4,6-dicarboxylate. 2-Hydroxy-2-hydropyrone-4,6-dicarboxylate + NAD+ <=> 2-Pyrone-4,6-dicarboxylate + NADH + H+ (R04278, EC 1.1.1.312). Catalysed by 2-hydroxy-4-carboxymuconate semialdehyde hemiacetal dehydrogenase: EGT29_11670.
- 2-Pyrone-4,6-dicarboxylate => (1E)-4-Oxobut-1-ene-1,2,4-tricarboxylate. 2-Pyrone-4,6-dicarboxylate + H2O <=> (1E)-4-Oxobut-1-ene-1,2,4-tricarboxylate (R04277, EC 3.1.1.57). Catalysed by 2-pyrone-4,6-dicarboxylate lactonase: EGT29_12205, EGT29_16255, EGT29_16550, EGT29_24545, EGT29_25320.
- (1E)-4-Oxobut-1-ene-1,2,4-tricarboxylate => 4-Carboxy-4-hydroxy-2-oxoadipate. 4-Carboxy-4-hydroxy-2-oxoadipate <=> (1E)-4-Oxobut-1-ene-1,2,4-tricarboxylate + H2O (R04478, EC 4.2.1.83). Catalysed by 4-oxalmesaconate hydratase: EGT29_05115, EGT29_07665.
- 4-Carboxy-4-hydroxy-2-oxoadipate <=> Oxaloacetate + Pyruvate (R00350, EC 4.1.3.17). Catalysed by 4-hydroxy-4-methyl-2-oxoglutarate aldolase: EGT29_01480, ligK, EGT29_05550, EGT29_16620, EGT29_22340, EGT29_23105, EGT29_23560, EGT29_26495.
- 2-Hydroxy-2-hydropyrone-4,6-dicarboxylate => 2-Pyrone-4,6-dicarboxylate. 2-Hydroxy-2-hydropyrone-4,6-dicarboxylate + NADP+ <=> 2-Pyrone-4,6-dicarboxylate + NADPH + H+ (R04279, EC 1.1.1.312). Catalysed by 2-hydroxy-4-carboxymuconate semialdehyde hemiacetal dehydrogenase: EGT29_11670.
- 3-Sulfocatechol => 2-Hydroxymuconate. 3-Sulfocatechol + Oxygen + H2O <=> 2-Hydroxymuconate + Sulfite (R07795, EC 1.13.11.2). Catalysed by catechol 2,3-dioxygenase: EGT29_26520, EGT29_27000; catechol 2,3-dioxygenase: EGT29_26840.
- Benzoate => (1R,6S)-1,6-Dihydroxycyclohexa-2,4-diene-1-carboxylate. Benzoate + NADH + H+ + Oxygen <=> (1R,6S)-1,6-Dihydroxycyclohexa-2,4-diene-1-carboxylate + NAD+ (R05621, EC 1.14.12.10). Catalysed by benzoate/toluate 1,2-dioxygenase subunit alpha: EGT29_00200, EGT29_23185, EGT29_24465; benzoate/toluate 1,2-dioxygenase subunit beta: EGT29_00205, EGT29_07530, EGT29_23180, EGT29_24460.
- Benzoate => (1R,6S)-1,6-Dihydroxycyclohexa-2,4-diene-1-carboxylate. Benzoate + NADPH + H+ + Oxygen <=> (1R,6S)-1,6-Dihydroxycyclohexa-2,4-diene-1-carboxylate + NADP+ (R05622, EC 1.14.12.10). Catalysed by benzoate/toluate 1,2-dioxygenase subunit alpha: EGT29_00200, EGT29_23185, EGT29_24465; benzoate/toluate 1,2-dioxygenase subunit beta: EGT29_00205, EGT29_07530, EGT29_23180, EGT29_24460.

Compounds on the reference map, across all species
Pyruvate; Acetyl-CoA; Oxaloacetate; Acetaldehyde; Catechol; Succinyl-CoA; Phenol; 4-Hydroxybenzoate; Benzoate; 2,3-Dihydroxybenzoate; 3,4-Dihydroxybenzoate; Acetoacetyl-CoA; Benzoyl-CoA; Glutaryl-CoA; Hydroquinone; 3-Hydroxybenzoate; 2-Hydroxy-2,4-pentadienoate; 2,5-Dihydroxybenzoate; 2-Hydroxymuconate semialdehyde; 3-Oxoadipate; Crotonoyl-CoA; Pimeloyl-CoA; (S)-3-Hydroxybutanoyl-CoA; 3-Carboxy-cis,cis-muconate; 2-Carboxy-2,5-dihydro-5-oxofuran-2-acetate; Benzene; Resorcinol; 2-Maleylacetate; 3-Oxoadipyl-CoA; Glutaconyl-1-CoA; cis,cis-Muconate; 2-Hydroxymuconate; 4-Methoxybenzoate; Benzene-1,2,4-triol; 4-Hydroxybenzoyl-CoA; gamma-Oxalocrotonate; 2-Oxo-2,3-dihydrofuran-5-acetate; 4-Hydroxy-2-oxopentanoate; 2-Pyrone-4,6-dicarboxylate; 3-Hydroxy-cis,cis-muconate; 4-Oxocyclohexanecarboxylate; cis-1,2-Dihydrobenzene-1,2-diol; 4-Carboxy-4-hydroxy-2-oxoadipate; (1E,3E)-4-Hydroxybuta-1,3-diene-1,2,4-tricarboxylate; trans-4-Hydroxycyclohexanecarboxylate; (1E)-4-Oxobut-1-ene-1,2,4-tricarboxylate; 3-Carboxy-2-hydroxymuconate semialdehyde; 4-Carboxy-2-hydroxymuconate semialdehyde; 3-Carboxy-2,5-dihydro-5-oxofuran-2-acetate; 2-Hydroxy-2-hydropyrone-4,6-dicarboxylate; Parapyruvate; 4-Methylene-2-oxoglutarate; (1R,6S)-1,6-Dihydroxycyclohexa-2,4-diene-1-carboxylate; Cyclohexa-1,5-diene-1-carbonyl-CoA; 2-Aminobenzenesulfonate; 3-Sulfocatechol; 3-Hydroxypimeloyl-CoA; 3-Oxopimeloyl-CoA; 6-Carboxyhex-2-enoyl-CoA; 6-Hydroxycyclohex-1-ene-1-carbonyl-CoA; Cyclohexa-2,5-diene-1-carbonyl-CoA; Cyclohexa-1,4-diene-1-carbonyl-CoA; Cyclohex-1-ene-1-carbonyl-CoA; 2-Hydroxycyclohexane-1-carbonyl-CoA; 2-Oxocyclohexane-1-carbonyl-CoA; 6-Oxocyclohex-1-ene-1-carbonyl-CoA; Cyclohexane-1-carboxylate; Cyclohexane-1-carbonyl-CoA; 5-Carboxy-2-pentenoyl-CoA; (S)-5-Oxo-2,5-dihydrofuran-2-acetate; 3,4-Didehydroadipyl-CoA; 3,4-Didehydroadipyl-CoA semialdehyde; 2,3-Epoxy-2,3-dihydrobenzoyl-CoA; 2,6-Dihydroxybenzoate; cis-4-Hydroxycyclohexane-1-carboxylate; 4-Oxocyclohex-2-ene-1-carboxylate; 4-Oxocyclohex-2,5-dienecarboxylate

Modules complete in this genome
- Benzene degradation, benzene => catechol (M00548)
- Catechol ortho-cleavage, catechol => 3-oxoadipate (M00568)
- Catechol meta-cleavage, catechol => acetyl-CoA / 4-methylcatechol => propanoyl-CoA (M00569)

Related pathways
- Glycolysis / Gluconeogenesis; Citrate cycle (TCA cycle); Tyrosine metabolism; Phenylalanine metabolism; Chlorocyclohexane and chlorobenzene degradation; Aminobenzoate degradation; Folate biosynthesis
